L-leucine biosynthesis in Sulfitobacter sediminilitoris

Class: Amino-acid biosynthesis. Proteins placed by automatic annotation (unreviewed entries).

Sub-pathway: L-leucine from 3-methyl-2-oxobutanoate
Step 1 of 4: 2-isopropylmalate synthase (EC 2.3.3.13). Genes: leuA (GV827_10545, A0A6P0CBX4)
  3-methyl-2-oxobutanoate + acetyl-CoA + H2O = (2S)-2-isopropylmalate + CoA + H(+) [RHEA:21524]
Step 2 of 4: 3-isopropylmalate dehydratase (EC 4.2.1.33). Genes: leuC (GV827_04945, A0A6P0C7F1), leuD (GV827_04940, A0A6P0C9H1), leuD (GV827_14790, A0A6P0CEY0), leuC (GV827_14785, A0A6P0CEZ4)
  (2R,3S)-3-isopropylmalate = (2S)-2-isopropylmalate [RHEA:32287]
Step 3 of 4: 3-isopropylmalate dehydrogenase (EC 1.1.1.85). Genes: leuB (GV827_04925, A0A6P0CBK9)
  (2R,3S)-3-isopropylmalate + NAD(+) = 4-methyl-2-oxopentanoate + CO2 + NADH [RHEA:32271]
Step 4 of 4: branched-chain-amino-acid transaminase (EC 2.6.1.42). Genes: ilvE (GV827_04720, A0A6P0C953)
  L-isoleucine + 2-oxoglutarate = (S)-3-methyl-2-oxopentanoate + L-glutamate [RHEA:24801]
  L-leucine + 2-oxoglutarate = 4-methyl-2-oxopentanoate + L-glutamate [RHEA:18321]
  L-valine + 2-oxoglutarate = 3-methyl-2-oxobutanoate + L-glutamate [RHEA:24813]
